UDP-sugars interconversion

Organism: Corchorus capsularis
Source: CcapsularisCyc enzyme list, placed on PMN pathways by enzyme name (computationally predicted pathway/genome database)

Identifier: PWY-5114
Pathway class: Metabolite Interconversion; UDP-sugar Biosynthesis
Sub-pathways: UDP-α-D-galacturonate biosynthesis I (from UDP-D-glucuronate); UDP-α-D-xylose biosynthesis; UDP-β-L-arabinose biosynthesis I (from UDP-α-D-xylose); UDP-β-L-rhamnose biosynthesis
Linked pathways: UDP-α-D-galacturonate -> UDP-α-D-galacturonate biosynthesis II (from D-galacturonate); UDP-β-L-arabinopyranose -> UDP-β-L-arabinose biosynthesis II (from β-L-arabinose)
Evidence in the reference record: computational

Summary (from the reference record of this pathway):
This super-pathway shows the interconnectivity of UDP-sugars in plants. For additional details on the various sugars, see the individual subpathways.

Reaction steps:
[UDP-β-L-rhamnose biosynthesis]
1. UDP-α-D-glucose => H2O + UDP-4-dehydro-6-deoxy-α-D-glucose (EC 4.2.1.76; UDP-GLUCOSE-46-DEHYDRATASE-RXN)
   enzyme: UDP-glucose 4,6-dehydratase, encoded by CCACVL1_09774, CCACVL1_23494, CCACVL1_14866, CCACVL1_16543
2. UDP-4-dehydro-6-deoxy-α-D-glucose <=> UDP-4-dehydro-β-L-rhamnose (EC 5.1.3; RXN-18332)
   enzyme: UDP-4-dehydro-6-deoxy-alpha-D-glucose 3,5-epimerase, encoded by CCACVL1_10281, CCACVL1_07715, CCACVL1_07716, CCACVL1_07717, CCACVL1_07718, CCACVL1_07719, CCACVL1_07720, CCACVL1_09774, CCACVL1_23494, CCACVL1_14866, CCACVL1_16543
3. UDP-4-dehydro-β-L-rhamnose + NADPH + H+ => UDP-β-L-rhamnose + NADP+ (EC 1.1.1; RXN-10740)
   enzyme: UDP-4-keto-rhamnose-4-keto-reductase, encoded by CCACVL1_10281, CCACVL1_07715, CCACVL1_07716, CCACVL1_07717, CCACVL1_07718, CCACVL1_07719, CCACVL1_07720, CCACVL1_09774, CCACVL1_23494, CCACVL1_14866, CCACVL1_16543
[UDP-α-D-glucuronate biosynthesis (from UDP-glucose)]
4. UDP-α-D-glucose + H2O + 2 NAD+ => UDP-α-D-glucuronate + 2 NADH + 3 H+ (EC 1.1.1.22; UGD-RXN)
   enzyme: UDP-glucose 6-dehydrogenase, encoded by CCACVL1_06503, CCACVL1_30363, CCACVL1_03085, CCACVL1_07908, CCACVL1_28823, CCACVL1_17371, CCACVL1_29399
[UDP-α-D-xylose biosynthesis]
5. UDP-α-D-glucuronate + H+ => UDP-α-D-xylose + CO2 (EC 4.1.1.35; UDP-GLUCURONATE-DECARBOXYLASE-RXN)
   enzyme: UDP-xylose synthase, encoded by CCACVL1_17639, CCACVL1_22237, CCACVL1_25239, CCACVL1_28971, CCACVL1_28486, CCACVL1_25506, CCACVL1_15564, CCACVL1_09697, CCACVL1_20362
[UDP-D-apiose biosynthesis (from UDP-D-glucuronate)]
6. H+ + UDP-α-D-glucuronate => UDP-D-apiose + CO2 (EC 4.1.1; RXN-7770)
[UDP-α-D-galacturonate biosynthesis I (from UDP-D-glucuronate)]
7. UDP-α-D-glucuronate => UDP-α-D-galacturonate (EC 5.1.3.6; UDP-GLUCURONATE-4-EPIMERASE-RXN)
   enzyme: UDP-glucuronate 4-epimerase, encoded by CCACVL1_04589, CCACVL1_04865, CCACVL1_14291, CCACVL1_02347
[UDP-β-L-arabinose biosynthesis I (from UDP-α-D-xylose)]
8. UDP-α-D-xylose <=> UDP-β-L-arabinopyranose (EC 5.1.3.5; UDP-ARABINOSE-4-EPIMERASE-RXN)
   enzyme: UDP-xylose 4-epimerase, encoded by CCACVL1_11516, CCACVL1_13659

Genes (33): CCACVL1_09774, CCACVL1_23494, CCACVL1_14866, CCACVL1_16543, CCACVL1_10281, CCACVL1_07715, CCACVL1_07716, CCACVL1_07717, CCACVL1_07718, CCACVL1_07719, CCACVL1_07720, CCACVL1_06503, CCACVL1_30363, CCACVL1_03085, CCACVL1_07908, CCACVL1_28823, CCACVL1_17371, CCACVL1_29399, CCACVL1_17639, CCACVL1_22237, CCACVL1_25239, CCACVL1_28971, CCACVL1_28486, CCACVL1_25506, CCACVL1_15564, CCACVL1_09697, CCACVL1_20362, CCACVL1_04589, CCACVL1_04865, CCACVL1_14291, CCACVL1_02347, CCACVL1_11516, CCACVL1_13659
